Vancomycin resistance - Liquorilactobacillus nagelii
KEGG pathway lng01502
Organism: Liquorilactobacillus nagelii (Prokaryotes > Bacteria > Bacilli > Liquorilactobacillus)
Derived from the reference map by orthology, which does not show that the pathway is active here.
Class: Human Diseases > Drug resistance: antimicrobial

[Genes]
- BSQ50_02720: D-alanyl-D-alanine dipeptidase [K08641; EC 3.4.13.22]
- BSQ50_03980: D-alanine--D-alanine ligase A [K01921; EC 6.3.2.4]
- BSQ50_01935: alanine racemase [K01775; EC 5.1.1.1]
- BSQ50_01920: UDP-N-acetylmuramoyl-tripeptide--D-alanyl-D-alanine ligase [K01929; EC 6.3.2.10]
- BSQ50_07105: phospho-N-acetylmuramoyl-pentapeptide-transferase [K01000; EC 2.7.8.13]
- BSQ50_07095: undecaprenyldiphospho-muramoylpentapeptide beta-N-acetylglucosaminyltransferase [K02563; EC 2.4.1.227]
